EIF5A hypusination in Tetracentron sinense

Class: Protein modification. Proteins placed by automatic annotation (unreviewed entries).

Member: deoxyhypusine monooxygenase (EC 1.14.99.29). Genes: HHK36_026873 (A0A834YLL3)
  [eIF5A protein]-deoxyhypusine + AH2 + O2 = [eIF5A protein]-hypusine + A + H2O [RHEA:14101]
